# DMD
Organism: Homo sapiens
Evidence: text mining, prediction, high-throughput screens or automatic expansion of pathway diagrams; not curated as such by hand
Identifier: P11532
Protein name: Dystrophin

Text-mined or predicted regulation:
1. HR (Lysine-specific demethylase hairless) induces transcription of DMD [ExTRI; PMID 16730384]
2. TFAP2A (Transcription factor AP-2-alpha) induces transcription of DMD [ExTRI; PMID 19943855]
3. Transcription factors without a cited paper, each regulates transcription of DMD: AHR, ARNT, BCL11A, CDX2, CEBPG, EOMES, FOSL1, FOXA2, FOXO1, GATA6, GRHL2, GTF2B, HMBOX1, HNF1B, JUND, KLF3, LHX2, MAFF, MAFG, MAFK, MEF2B, MEIS1, NANOG, NFIC, NME2, ONECUT1, OTX2, PAX8, POU5F1, RUNX3, SETDB1, SIX2, SPIB, STAT3, TEAD4, TP53, TP63, TWIST1, XBP1, ZNF143, ZNF750 [ReMap, DoRothEA confidence D]; BATF, CEBPB, JUNB, PDX1 [HOCOMOCO, ReMap, DoRothEA confidence C]; CEBPA [HOCOMOCO, PAZAR, DoRothEA confidence C]; CTCF, E2F4, GATA2, PRDM14, STAT1, TFAP2C [PAZAR, DoRothEA confidence D]; DUX4, TCF7 [HOCOMOCO, JASPAR, ReMap, DoRothEA confidence C]; ESRRA, MEF2A, MEIS2, PBX3, TCF7L2 [ARACNe-GTEx, ReMap, DoRothEA confidence C]; FOS, GATA3, SOX2, TAL1 [PAZAR, ReMap, DoRothEA confidence B]; FOXA1 [JASPAR, PAZAR, DoRothEA confidence C]; HNF4A [JASPAR, PAZAR, ReMap, DoRothEA confidence B]; MITF, SPI1 [ARACNe-GTEx, PAZAR, DoRothEA confidence D]; PRDM1, SOX11 [JASPAR, ReMap, DoRothEA confidence C]